Pathway: Inositol phosphate metabolism - Bacillus halotolerans
KEGG pathway bht00562
Organism: Bacillus halotolerans (Prokaryotes > Bacteria > Bacilli > Bacillus)
Projected from a reference pathway through KEGG orthologs, so not all of it need apply to this organism.
Only part of this genome's gene assignments is listed here.
Class: Metabolism > Carbohydrate metabolism

## Reactions
* 2,4,6/3,5-Pentahydroxycyclohexanone <=> 3D-3,5/4-Trihydroxycyclohexane-1,2-dione. 2,4,6/3,5-Pentahydroxycyclohexanone <=> 3D-3,5/4-Trihydroxycyclohexane-1,2-dione + H2O (R02782, EC 4.2.1.44). Catalysed by inosose dehydratase: DIC78_21350.
* 3D-3,5/4-Trihydroxycyclohexane-1,2-dione => 5-Deoxy-D-glucuronate. 3D-3,5/4-Trihydroxycyclohexane-1,2-dione + H2O <=> 5-Deoxy-D-glucuronate (R08603, EC 3.7.1.22). Catalysed by 3D-(3,5/4)-trihydroxycyclohexane-1,2-dione acylhydrolase (decyclizing): iolD (DIC78_11055).
* 5-Deoxy-D-glucuronate <=> 2-Deoxy-5-keto-D-gluconic acid (R08503, EC 5.3.1.30). Catalysed by 5-deoxy-glucuronate isomerase: iolB (DIC78_11045).
* 2-Deoxy-5-keto-D-gluconic acid => 2-Deoxy-5-keto-D-gluconic acid 6-phosphate. 2-Deoxy-5-keto-D-gluconic acid + ATP <=> 2-Deoxy-5-keto-D-gluconic acid 6-phosphate + ADP (R05661, EC 2.7.1.92). Catalysed by 5-dehydro-2-deoxygluconokinase: iolC (DIC78_11050).
* 2-Deoxy-5-keto-D-gluconic acid 6-phosphate => Glycerone phosphate + 3-Oxopropanoate. 2-Deoxy-5-keto-D-gluconic acid 6-phosphate <=> 3-Oxopropanoate + Glycerone phosphate (R05378, EC 4.1.2.29). Catalysed by 6-phospho-5-dehydro-2-deoxy-D-gluconate aldolase: fba (DIC78_11085).
* 3-Oxopropanoate => Acetyl-CoA. 3-Oxopropanoate + CoA + NAD+ <=> Acetyl-CoA + CO2 + NADH + H+ (R00705, EC 1.2.1.18, 1.2.1.27). Catalysed by malonate-semialdehyde dehydrogenase (acetylating) / methylmalonate-semialdehyde dehydrogenase: mmsA (DIC78_11040).
* 3-Oxopropanoate => Acetyl-CoA. 3-Oxopropanoate + CoA + NADP+ <=> Acetyl-CoA + CO2 + NADPH + H+ (R00706, EC 1.2.1.18). Catalysed by malonate-semialdehyde dehydrogenase (acetylating) / methylmalonate-semialdehyde dehydrogenase: mmsA.
* Glycerone phosphate => D-Glyceraldehyde 3-phosphate. D-Glyceraldehyde 3-phosphate <=> Glycerone phosphate (R01015, EC 5.3.1.1). Catalysed by triosephosphate isomerase (TIM): DIC78_14100.
* scyllo-Inositol <=> 2,4,6/3,5-Pentahydroxycyclohexanone. scyllo-Inositol + NAD+ <=> 2,4,6/3,5-Pentahydroxycyclohexanone + NADH + H+ (R09953, EC 1.1.1.370). Catalysed by scyllo-inositol 2-dehydrogenase (NAD+): DIC78_04175.
